Organism: Wolbachia wRi, genome GCF_000022285.1 (Alphaproteobacteria); 2 of 8 orthologous groups of one pathway present.

- pdxJ, Pyridoxine 5'-phosphate synthase PdxJ (COG0854; EC 2.6.99.2): WRI_RS00275 (WP_007548414.1, 235 aa)
  3-amino-2-oxopropyl phosphate + 1-deoxy-D-xylulose 5-phosphate = pyridoxine 5'-phosphate + phosphate + 2 H2O + H(+)
- pdxH, Pyridoxine/pyridoxamine 5'-phosphate oxidase (COG0259; EC 1.4.3.5): WRI_RS05690 (WP_012673369.1, 197 aa)
  (1) pyridoxamine 5'-phosphate + O2 + H2O = pyridoxal 5'-phosphate + H2O2 + NH4(+). (2) pyridoxine 5'-phosphate + O2 = pyridoxal 5'-phosphate + H2O2
Not found in this genome: PdxB (COG1052), dxs (COG1154), pdxA (COG1995), pdxK (COG2240), SNZ1 (COG0214), SNZ2 (COG0311)

Pathway or system: Pyridoxal phosphate biosynthesis.
